Organism: Arabidopsis thaliana
Source: MapMan bin assignment (MapMan store resource 532)

Genes assigned to this bin (1):
- AT5G17070 (serine/threonine-protein phosphatase 4 regulatory subunit-like protein)

MapMan bin: Cell division > meiotic recombination > meiotic crossover > class I interference-sensitive crossover pathway > PP4 phosphatase complex > regulatory component PP4R2
Identifier: 13.3.5.1.11.2
Parent bin: Cell division > meiotic recombination > meiotic crossover > class I interference-sensitive crossover pathway > PP4 phosphatase complex
